Organism: Malus domestica
Source: MapMan bin assignment (PLAZA 5.0)

Oxidoreductase (2):
MD15G1236200, MD02G1122300

Isomerase (2):
MD08G1014000, MD15G1013500

Isomerase (1):
MD10G1094200

MapMan bin: Protein modification > cysteine disulfide formation > chloroplast
Identifier: 18.12.2
Parent bin: Protein modification > cysteine disulfide formation
Child terms with annotated genes: Protein modification > cysteine disulfide formation > chloroplast > thiol-disulfide oxidoreductase (LTO1) (2); Protein modification > cysteine disulfide formation > chloroplast > protein disulfide isomerase (LQY1) (2); Protein modification > cysteine disulfide formation > chloroplast > protein disulfide isomerase (SCO2/CYO1) (1)
